Organism: Psychroflexus sediminis. Proteins placed by automatic annotation (unreviewed entries).

Sub-pathway: 1-deoxy-D-xylulose 5-phosphate from D-glyceraldehyde 3-phosphate and pyruvate
Step 1 of 1: 1-deoxy-D-xylulose-5-phosphate synthase (EC 2.2.1.7). Genes: dxs (SAMN04488027_10797, A0A1G7X537)
  D-glyceraldehyde 3-phosphate + pyruvate + H(+) = 1-deoxy-D-xylulose 5-phosphate + CO2 [RHEA:12605]

Pathway: 1-deoxy-D-xylulose 5-phosphate biosynthesis (metabolic intermediate biosynthesis) in Psychroflexus sediminis.
